Siroheme biosynthesis in Lucilia cuprina

Class: Porphyrin-containing compound metabolism. Proteins placed by automatic annotation (unreviewed entries).

Other members. Genes: FF38_10138 (A0A0L0BWI9)
